Cobalamin transport and metabolism - Acidipropionibacterium acidipropionici ATCC 4875
KEGG pathway pbo04980
Organism: Acidipropionibacterium acidipropionici ATCC 4875 (Prokaryotes > Bacteria > Actinomycetota > Acidipropionibacterium)
Genes are placed on KEGG's reference pathway by orthology. The organism may not use every step.
Class: Organismal Systems > Digestive system

[Interactions and regulation (reference wiring, genes placed by orthology)]
* PACID_19320 [MMAB] activates Cob(II)alamin by binding.
* Cobamide coenzyme activates mutA/PACID_11210 [MUT].
* Cobamide coenzyme binds PACID_11220 [MMAA]/PACID_27210 [MMAA].
* PACID_11220 [MMAA]/PACID_27210 [MMAA] binds mutA/PACID_11210 [MUT].

[Genes]
* PACID_19320: ATP:cob(I)alamin adenosyltransferase [K00798; EC 2.5.1.17]
* PACID_11220: LAO/AO transport system ATPase [K07588; EC 3.6.5.-]
* PACID_27210: LAO/AO transport system ATPase [K07588; EC 3.6.5.-]
* mutA (PACID_11200): Methylmalonyl-CoA mutase, small subunit [K01847; EC 5.4.99.2]
* PACID_11210: Methylmalonyl-CoA mutase [K01847; EC 5.4.99.2]
* metH (PACID_17540): Methionine synthase (5-methyltetrahydrofolate:L-homocysteine S-methyltransferase) [K00548; EC 2.1.1.13]
